Thiosulfate disproportionation III (rhodanese)

Organism: Chlamydomonas reinhardtii
Source: Plant Reactome R-CRE-1119581; GO: sulfur compound metabolic process (GO:0006790)

Inferred computationally, by protein orthology, from the curated rice pathway; names of forms and residue numbers follow that pathway's proteins.

Parent pathway: Inorganic nutrients metabolism

Steps:

Step 1. thiosulfate+hydrogen cyanide->sulfite+thiocyanate
Inputs: HCN + thiosulfate
Outputs: H2SO3 + thiocyanate
Location: cytosol
Catalyst: CHLRE_13g607050v5, thiosulfate-cyanide sulfurtransferase activity (EC 2.8.1.1)
Where:
  HCN = hydrogen cyanide
  H2SO3 = sulfurous acid

Members (1): CHLRE_13g607050v5